Regulon: LOC_Os07g10410 targets (part 3 of 10)
Species: Oryza sativa Japonica Group
Database: PlantRegMap

Genes with the motif in their promoter, continued:
LOC_Os08g04160, LOC_Os03g59030, LOC_Os06g17500, LOC_Os04g21700, LOC_Os07g12610, LOC_Os07g43160, LOC_Os05g30240, LOC_Os08g23100, LOC_Os11g41540, LOC_Os04g10230, LOC_Os03g51270, LOC_Os02g53450, LOC_Os01g36970, LOC_Os11g47830, LOC_Os07g17930, LOC_Os03g24200, LOC_Os12g30540, LOC_Os09g19940, LOC_Os02g01970, LOC_Os01g33650, LOC_Os08g03050, LOC_Os01g72270, LOC_Os01g34480, LOC_Os01g46800, LOC_Os03g13100,
LOC_Os12g28930, LOC_Os08g43380, LOC_Os04g36630, LOC_Os01g36540, LOC_Os09g35900, LOC_Os07g34170, LOC_Os10g25110, LOC_Os10g07470, LOC_Os10g01430, LOC_Os09g31498, LOC_Os11g17490, LOC_Os08g03002, LOC_Os12g13720, LOC_Os04g13364, LOC_Os01g43130, LOC_Os03g22900, LOC_Os05g44580, LOC_Os03g49220, LOC_Os10g42770, LOC_Os05g48670, LOC_Os10g34440, LOC_Os07g12430, LOC_Os11g35810, LOC_Os07g43740, LOC_Os07g33240,
LOC_Os01g31890, LOC_Os09g25600, LOC_Os10g28780, LOC_Os09g11800, LOC_Os08g37960, LOC_Os11g31590, LOC_Os11g28910, LOC_Os10g08840, LOC_Os06g10220, LOC_Os09g19800, LOC_Os12g27330, LOC_Os07g18050, LOC_Os11g02774, LOC_Os06g39100, LOC_Os01g34110, LOC_Os12g17500, LOC_Os04g17280, LOC_Os11g01880, LOC_Os04g43610, LOC_Os11g33220, LOC_Os12g40115, LOC_Os06g11970, LOC_Os09g29980, LOC_Os05g46650, LOC_Os12g32520,
LOC_Os04g18780, LOC_Os01g03300, LOC_Os10g39640, LOC_Os07g49320, LOC_Os09g16140, LOC_Os01g29250, LOC_Os08g37740, LOC_Os06g16710, LOC_Os09g02870, LOC_Os07g43230, LOC_Os12g41320, LOC_Os09g29990, LOC_Os06g07060, LOC_Os07g17770, LOC_Os12g18630, LOC_Os08g06360, LOC_Os04g40740, ChrUn.fgenesh.gene.69, LOC_Os05g07620, LOC_Os05g18570, LOC_Os08g45050, LOC_Os01g05010, LOC_Os04g31300, LOC_Os11g38990, LOC_Os03g38600,
LOC_Os09g37800, LOC_Os07g35090, LOC_Os06g01070, LOC_Os06g36530, LOC_Os02g30100, LOC_Os09g17700, LOC_Os10g41440, LOC_Os12g29560, LOC_Os03g30092, LOC_Os12g01110, LOC_Os05g07720, LOC_Os12g19100, LOC_Os04g33280, LOC_Os02g30960, LOC_Os01g51220, LOC_Os04g52400, LOC_Os05g38850, LOC_Os04g05870, LOC_Os10g29640, LOC_Os03g45900, LOC_Os07g13600, LOC_Os07g10180, LOC_Os11g37510, LOC_Os10g18510, LOC_Os10g27180,
LOC_Os01g37380, LOC_Os10g08120, LOC_Os05g09708, ChrSy.fgenesh.gene.33, LOC_Os10g07060, LOC_Os03g45180, LOC_Os07g28360, LOC_Os04g01520, LOC_Os05g31170, LOC_Os11g24610, LOC_Os01g44330, LOC_Os08g11810, LOC_Os01g34740, LOC_Os10g04010, LOC_Os02g48510, LOC_Os04g18820, LOC_Os04g34590, LOC_Os08g40010, LOC_Os02g32430, LOC_Os12g24590, LOC_Os11g41875, LOC_Os02g04800, LOC_Os02g49530, LOC_Os03g18420, LOC_Os02g41550,
LOC_Os03g17830, LOC_Os02g08070, LOC_Os10g22810, LOC_Os07g14680, LOC_Os12g27220, LOC_Os06g21530, LOC_Os03g02350, LOC_Os01g67960, LOC_Os07g06070, LOC_Os12g31670, LOC_Os09g32972, LOC_Os10g37060, LOC_Os06g03770, LOC_Os07g29730, LOC_Os05g12030, LOC_Os02g47090, LOC_Os08g01210, LOC_Os08g33720, LOC_Os12g02730, LOC_Os03g27380, LOC_Os11g28830, LOC_Os08g41170, LOC_Os10g30860, LOC_Os07g44740, LOC_Os01g58470,
LOC_Os08g43210, LOC_Os01g35430, LOC_Os04g42990, LOC_Os05g46110, LOC_Os02g48410, LOC_Os01g40610, LOC_Os03g28920, LOC_Os08g22018, LOC_Os08g38570, LOC_Os03g19850, LOC_Os09g36830, LOC_Os12g43450, LOC_Os02g29990, LOC_Os02g47930, LOC_Os08g20020, LOC_Os11g34480, LOC_Os10g34010, LOC_Os10g36880, LOC_Os11g32890, LOC_Os05g25960, LOC_Os03g42920, LOC_Os06g20180, LOC_Os02g28120, LOC_Os03g45194, LOC_Os03g48600,
LOC_Os01g54680, LOC_Os10g36966, LOC_Os06g44620, LOC_Os11g41230, LOC_Os03g48050, LOC_Os03g37640, LOC_Os03g33970, LOC_Os01g21800, LOC_Os11g01390, LOC_Os11g10420, LOC_Os04g45950, LOC_Os07g09640, LOC_Os06g22860, LOC_Os10g34930, LOC_Os06g41990, LOC_Os07g43210, LOC_Os06g06670, LOC_Os07g40790, LOC_Os07g38100, LOC_Os04g26540, LOC_Os11g08225, LOC_Os04g37890, LOC_Os09g25950, LOC_Os07g03328, LOC_Os05g12720,
LOC_Os12g18770, LOC_Os03g14790, LOC_Os12g32050, LOC_Os06g18150, LOC_Os12g08380, LOC_Os06g42220, LOC_Os10g17454, LOC_Os01g11800, LOC_Os11g39760, LOC_Os05g30100, LOC_Os11g04960, LOC_Os01g74170, LOC_Os07g14310, LOC_Os04g14090, LOC_Os02g24540, LOC_Os11g13730, LOC_Os09g26170, LOC_Os05g03865, LOC_Os12g30500, LOC_Os02g04750, LOC_Os08g40170, LOC_Os03g55450, LOC_Os02g58460, LOC_Os09g37380, LOC_Os01g64920,
LOC_Os12g07820, LOC_Os11g35340, LOC_Os05g42340, LOC_Os08g01794, LOC_Os01g53660, LOC_Os11g42480, LOC_Os04g27620, LOC_Os03g02590, LOC_Os05g01030, LOC_Os01g62540, LOC_Os07g23140, LOC_Os04g14510, LOC_Os03g59730, LOC_Os11g22500, LOC_Os05g31410, LOC_Os01g56870, LOC_Os02g57380, LOC_Os03g10224, LOC_Os06g34930, LOC_Os01g06610, LOC_Os02g34030, LOC_Os04g55899, LOC_Os08g35150, LOC_Os11g42410, LOC_Os07g48640,
LOC_Os09g28270, LOC_Os02g02970, LOC_Os03g47614, LOC_Os04g55810, LOC_Os01g28370, LOC_Os03g08690, LOC_Os03g56980, LOC_Os08g29790, LOC_Os07g49070, LOC_Os12g32544, LOC_Os01g09020, LOC_Os08g23300, LOC_Os07g35740, LOC_Os01g48070, LOC_Os07g12760, LOC_Os07g32960, LOC_Os01g66740, LOC_Os11g03530, LOC_Os05g30340, LOC_Os02g03720, LOC_Os07g42610, LOC_Os02g39170, LOC_Os07g26290, LOC_Os04g30780, LOC_Os10g25660,
LOC_Os06g27800, LOC_Os04g48020, LOC_Os08g19110, LOC_Os02g09520, LOC_Os06g09080, LOC_Os07g33450, LOC_Os06g34690, LOC_Os07g46700, LOC_Os04g15570, LOC_Os06g21480, LOC_Os03g07690, LOC_Os04g42010, LOC_Os08g16090, LOC_Os02g52080, LOC_Os05g47940, LOC_Os01g45350, LOC_Os02g45410, LOC_Os11g04870, LOC_Os07g45810, LOC_Os01g21750, LOC_Os07g49260, LOC_Os11g42910, LOC_Os02g04400, LOC_Os05g19480, LOC_Os01g05090,
LOC_Os12g13280, LOC_Os06g49830, LOC_Os03g59220, LOC_Os08g37080, LOC_Os10g04000, LOC_Os10g36250, LOC_Os06g41110, LOC_Os10g27060, LOC_Os03g07290, LOC_Os11g01100, LOC_Os01g05560, LOC_Os01g16890, LOC_Os04g44290, LOC_Os04g33470, LOC_Os08g09470, LOC_Os03g60992, LOC_Os04g52290, LOC_Os08g20630, LOC_Os03g32070, LOC_Os05g28860, LOC_Os08g37560, LOC_Os10g06650, LOC_Os06g21380, LOC_Os04g27740, LOC_Os11g47443,
LOC_Os10g04060, LOC_Os09g34260, LOC_Os01g67290, LOC_Os04g21250, LOC_Os03g28910, LOC_Os08g37120, LOC_Os04g13150, LOC_Os10g09200, LOC_Os09g11210, LOC_Os03g48980, LOC_Os01g38550, LOC_Os02g40880, LOC_Os10g06360, LOC_Os07g14080, LOC_Os06g44000, LOC_Os12g27760, LOC_Os12g43330, LOC_Os05g51830, LOC_Os12g13450, LOC_Os11g13720, LOC_Os03g32930, LOC_Os05g38780, LOC_Os09g38830, ChrSy.fgenesh.gene.80, LOC_Os05g37910,
LOC_Os01g32980, LOC_Os12g22160, LOC_Os05g41240, LOC_Os06g34540, LOC_Os12g08680, LOC_Os01g42950, LOC_Os02g02180, LOC_Os12g10180, LOC_Os12g02180, LOC_Os10g08180, LOC_Os05g30790, LOC_Os10g41730, LOC_Os06g22820, LOC_Os04g56770, LOC_Os03g01500, LOC_Os09g07150, LOC_Os02g06490, LOC_Os11g38440, LOC_Os12g14030, LOC_Os12g32800, LOC_Os05g08840, LOC_Os04g02754, LOC_Os09g23180, LOC_Os01g60920, LOC_Os05g38720,
LOC_Os05g19040, LOC_Os09g19570, LOC_Os10g20260, LOC_Os05g23570, LOC_Os09g32500, LOC_Os06g06730, LOC_Os01g09212, LOC_Os01g72890, LOC_Os01g67480, LOC_Os03g49930, LOC_Os05g37720, LOC_Os04g25990, LOC_Os10g03855, LOC_Os07g30830, LOC_Os06g02710, LOC_Os01g18340, LOC_Os05g10630, LOC_Os11g39630, SPO11-3, LOC_Os01g38620, LOC_Os05g31785, LOC_Os10g03870, LOC_Os02g33060, LOC_Os10g05590, LOC_Os09g37446,
LOC_Os12g05620, LOC_Os12g06510, LOC_Os12g28520, LOC_Os03g18500, LOC_Os08g39130, LOC_Os07g45260, LOC_Os05g31050, LOC_Os08g39260, LOC_Os03g09300, LOC_Os06g48660, LOC_Os07g07380, LOC_Os04g26360, LOC_Os05g30880, LOC_Os01g25020, LOC_Os11g32210, LOC_Os08g41030, LOC_Os01g24764, LOC_Os02g20230, LOC_Os03g14270, LOC_Os07g38940, LOC_Os03g11330, LOC_Os12g17240, LOC_Os02g35590, LOC_Os02g01020, LOC_Os04g28100,
LOC_Os10g01520, LOC_Os07g13010, LOC_Os02g15250, LOC_Os01g72350, LOC_Os01g65760, LOC_Os12g32440, LOC_Os10g42500, LOC_Os05g02560, LOC_Os07g10610, LOC_Os03g43880, LOC_Os01g32920, LOC_Os03g47870, LOC_Os05g04720, LOC_Os03g11240, LOC_Os02g41500, LOC_Os09g32025, LOC_Os02g28760, LOC_Os08g03579, LOC_Os10g39900, LOC_Os03g03890, LOC_Os08g40810, LOC_Os08g02450, LOC_Os07g36220, LOC_Os01g50934, LOC_Os02g15040,
LOC_Os11g09360, LOC_Os09g10690, LOC_Os02g12720, LOC_Os10g17830, LOC_Os01g68780, LOC_Os03g46600, LOC_Os03g21660, LOC_Os11g47455, LOC_Os04g08170, LOC_Os12g11650, LOC_Os06g11300, LOC_Os12g26000, LOC_Os08g43600, LOC_Os07g29950, LOC_Os04g27060, LOC_Os07g33330, LOC_Os12g41956, LOC_Os06g31720, LOC_Os08g03100, LOC_Os09g13290, LOC_Os10g26480, LOC_Os06g44860, LOC_Os01g49790, LOC_Os07g46039, LOC_Os03g40550,
LOC_Os12g34170, LOC_Os10g09910, LOC_Os11g27670, LOC_Os10g38900, LOC_Os04g12450, LOC_Os04g53330, LOC_Os03g45830, LOC_Os08g14790, LOC_Os06g12120, LOC_Os05g04770, LOC_Os03g26420, LOC_Os02g58120, LOC_Os08g27440, LOC_Os10g04280, LOC_Os02g06770, LOC_Os10g01880, LOC_Os04g04300, LOC_Os09g15970, LOC_Os03g24830, LOC_Os11g31690, LOC_Os08g04700, LOC_Os05g47970, LOC_Os08g39290, LOC_Os12g15990, LOC_Os07g30950,
LOC_Os04g49080, LOC_Os01g42220, LOC_Os05g21160, LOC_Os01g52590, LOC_Os03g48490, LOC_Os07g47290, LOC_Os12g37660, LOC_Os12g38660, LOC_Os06g39450, LOC_Os12g01150, LOC_Os10g31850, LOC_Os02g41590, LOC_Os06g49650, LOC_Os10g29760, LOC_Os10g24450, LOC_Os04g52570, LOC_Os03g19840, LOC_Os05g41840, LOC_Os04g32600, LOC_Os08g06520, LOC_Os02g21490, LOC_Os07g40200, LOC_Os01g66360, LOC_Os09g38590, LOC_Os03g11450,
LOC_Os11g01700, LOC_Os06g14630, LOC_Os08g06270, LOC_Os06g10440, LOC_Os10g25400, LOC_Os02g07150, LOC_Os04g26930, LOC_Os06g09550, LOC_Os06g07896, LOC_Os12g39250, LOC_Os02g29150, LOC_Os11g47680, LOC_Os03g60380, LOC_Os04g01020, LOC_Os08g02904, LOC_Os04g39210, LOC_Os07g07290, LOC_Os02g10260, LOC_Os03g58650, LOC_Os04g57480, LOC_Os03g37460, LOC_Os02g39650, LOC_Os03g61550, LOC_Os01g03410, LOC_Os12g08230,
LOC_Os02g27340, LOC_Os10g10420, LOC_Os10g35294, LOC_Os12g16570, LOC_Os11g12460, LOC_Os01g60549, LOC_Os04g18920, LOC_Os12g05760, LOC_Os02g45460, LOC_Os06g48860, LOC_Os08g33100, LOC_Os03g46810, LOC_Os01g01960, LOC_Os05g04220, LOC_Os03g16730, LOC_Os11g28900, LOC_Os06g13890, LOC_Os03g61750, LOC_Os07g12770, LOC_Os11g25140, LOC_Os12g05890, LOC_Os12g29510, LOC_Os04g25950, LOC_Os07g30620, LOC_Os07g47150,
LOC_Os05g26660, LOC_Os08g40020, LOC_Os01g54540, LOC_Os01g46230, LOC_Os06g20300, LOC_Os02g41610, LOC_Os11g10880, LOC_Os01g54360, LOC_Os06g29660, LOC_Os04g53410, LOC_Os02g04980, LOC_Os04g30200, LOC_Os07g16210, LOC_Os05g45580, LOC_Os08g10790, LOC_Os11g18930, LOC_Os01g49440, LOC_Os04g32430, LOC_Os06g28330, LOC_Os05g35080, LOC_Os09g01690, LOC_Os11g09350, LOC_Os10g02610, LOC_Os06g46470, LOC_Os02g01660,
LOC_Os09g23170, LOC_Os10g35070, LOC_Os03g53000, LOC_Os02g56020, LOC_Os02g27720, LOC_Os08g16700, LOC_Os10g24840, LOC_Os09g19550, LOC_Os02g24340, LOC_Os01g14170, LOC_Os02g47180, LOC_Os10g42950, LOC_Os08g12449, LOC_Os02g06440, LOC_Os12g10480, LOC_Os04g54270, LOC_Os03g58690, LOC_Os01g69290, LOC_Os06g46890, LOC_Os07g04500, LOC_Os03g56520, LOC_Os03g53880, LOC_Os07g37060, LOC_Os03g11200, LOC_Os12g30950,
LOC_Os10g08580, LOC_Os05g11090, LOC_Os01g23010, LOC_Os05g48350, LOC_Os06g29700, LOC_Os02g35720, LOC_Os08g01200, LOC_Os12g21590, LOC_Os05g44750, LOC_Os06g27720, LOC_Os08g27260, LOC_Os01g27320, LOC_Os09g38870, LOC_Os03g53010, LOC_Os05g33300, LOC_Os03g55784, LOC_Os07g44050, LOC_Os02g04700, LOC_Os06g40250, LOC_Os05g04540, LOC_Os08g02320, LOC_Os08g31649, LOC_Os07g38250, LOC_Os12g38980, LOC_Os05g41820,
LOC_Os10g02509, LOC_Os06g28890, LOC_Os10g05450, LOC_Os12g34874, LOC_Os04g22780, LOC_Os01g36380, LOC_Os10g18850, LOC_Os08g39460, LOC_Os08g29650, LOC_Os08g08530, LOC_Os06g50590, LOC_Os08g33880, LOC_Os11g02020, LOC_Os07g32700, LOC_Os03g26310, LOC_Os05g33900, LOC_Os11g33270, LOC_Os10g21970, LOC_Os03g26280, LOC_Os09g21120, LOC_Os01g35860, LOC_Os06g26020, LOC_Os06g04722, LOC_Os08g26810, LOC_Os07g11030,
LOC_Os07g36670, LOC_Os01g56310, LOC_Os09g17049, LOC_Os12g29620, LOC_Os07g04310, LOC_Os02g27180, LOC_Os09g04508, LOC_Os05g23850, LOC_Os03g50520, LOC_Os02g52480, LOC_Os03g12280, LOC_Os12g22900, LOC_Os11g27980, LOC_Os05g35550, LOC_Os02g44450, LOC_Os05g03030, LOC_Os03g59930, LOC_Os08g03280, LOC_Os07g20510, LOC_Os05g47650, LOC_Os11g08020, LOC_Os06g23100, LOC_Os03g38520, LOC_Os02g18990, LOC_Os07g47560,
LOC_Os02g49326, LOC_Os11g10850, LOC_Os11g40500, LOC_Os03g49210, LOC_Os05g38730, LOC_Os04g39260, LOC_Os06g10450, LOC_Os02g26160, LOC_Os10g07340, LOC_Os01g26110, LOC_Os10g40080, LOC_Os04g37680, LOC_Os10g28290, LOC_Os08g13250, LOC_Os05g02870, LOC_Os12g06380, LOC_Os09g04360, LOC_Os02g01110, LOC_Os03g19900, LOC_Os01g08960, LOC_Os03g48060, LOC_Os08g11620, LOC_Os04g04950, LOC_Os09g01610, LOC_Os01g05060,
LOC_Os03g29830, LOC_Os11g44930, LOC_Os02g05790, LOC_Os01g38310, LOC_Os02g35480, LOC_Os03g58020, LOC_Os10g17370, LOC_Os11g28460, LOC_Os11g39050, LOC_Os01g23239, LOC_Os07g30690, LOC_Os03g02980, LOC_Os03g15810, LOC_Os09g38310, LOC_Os04g41350, LOC_Os04g18030, LOC_Os08g12960, LOC_Os05g25120, LOC_Os09g03960, LOC_Os06g46710, LOC_Os07g25500, LOC_Os04g16468, LOC_Os11g02320, LOC_Os05g42070, LOC_Os06g24910,
LOC_Os02g36960, LOC_Os06g05710, LOC_Os03g06670, LOC_Os07g07620, LOC_Os03g11150, LOC_Os12g01940, LOC_Os11g04830, LOC_Os03g40290, LOC_Os07g27340, LOC_Os06g24404, LOC_Os02g46890, LOC_Os11g08950, LOC_Os03g03910, LOC_Os04g32220, LOC_Os01g15130, LOC_Os04g30220, LOC_Os11g44500, LOC_Os04g08530, LOC_Os05g30710, LOC_Os04g28980, LOC_Os08g37605, LOC_Os12g38550, LOC_Os12g20380, LOC_Os03g41419, LOC_Os11g19864,
LOC_Os01g57082, LOC_Os07g45120, LOC_Os09g19700, LOC_Os03g51495, LOC_Os01g67910, LOC_Os03g57530, LOC_Os01g15220, LOC_Os07g07680, LOC_Os05g02550, P5CS1, LOC_Os09g23980, LOC_Os01g12890, LOC_Os07g19400, LOC_Os01g01250, LOC_Os07g40370, LOC_Os09g02470, LOC_Os11g04490, LOC_Os02g25920, LOC_Os07g34120, LOC_Os04g35300, LOC_Os06g31230, LOC_Os07g01350, LOC_Os03g08850, LOC_Os10g05000, LOC_Os07g48300,
LOC_Os07g36750, LOC_Os01g54230, LOC_Os01g58750, LOC_Os12g13350, LOC_Os10g30130, LOC_Os09g03400, LOC_Os07g37330, LOC_Os02g32870, LOC_Os08g44170, LOC_Os09g38370, LOC_Os05g27490, LOC_Os01g43050, LOC_Os06g07230, LOC_Os12g33170, LOC_Os06g04540, LOC_Os01g08790, LOC_Os02g12420, LOC_Os03g18840, LOC_Os05g38320, LOC_Os05g08480, LOC_Os03g57190, LOC_Os04g43790, LOC_Os04g38270, LOC_Os02g19340, LOC_Os10g10794,
LOC_Os09g23330, LOC_Os01g16920, LOC_Os01g60760, LOC_Os09g09540, LOC_Os10g05490, LOC_Os04g52164, LOC_Os12g01230, LOC_Os12g07670, LOC_Os07g15190, LOC_Os07g44390, LOC_Os03g52010, LOC_Os01g36390, LOC_Os01g47610, LOC_Os06g22850, LOC_Os02g57150, LOC_Os08g43640, LOC_Os07g07140, LOC_Os06g44980, LOC_Os08g01980, LOC_Os01g18320, LOC_Os06g44150, LOC_Os07g08520, LOC_Os06g38310, LOC_Os07g42620, LOC_Os07g35300,
LOC_Os06g49350, LOC_Os01g72940, LOC_Os07g23830, LOC_Os05g18840, LOC_Os08g14420, LOC_Os11g38590, LOC_Os01g52200, LOC_Os11g14980, LOC_Os09g02070, LOC_Os03g07070, LOC_Os05g07590, LOC_Os09g36120, LOC_Os06g51070, LOC_Os02g27910, LOC_Os12g38250, LOC_Os03g39407, LOC_Os07g02420, LOC_Os01g10780, LOC_Os08g13690, LOC_Os01g35590, LOC_Os07g34490, LOC_Os04g33020, LOC_Os02g29970, LOC_Os04g49300, LOC_Os06g23810,
LOC_Os04g46380, LOC_Os10g29720, LOC_Os07g39990, LOC_Os11g06330, LOC_Os11g06650, LOC_Os07g27470, LOC_Os02g26890, LOC_Os02g33140, LOC_Os01g08630, LOC_Os11g04570, LOC_Os09g24520, LOC_Os03g52780, LOC_Os03g22970, LOC_Os07g41960, LOC_Os06g51140, LOC_Os09g29060, LOC_Os10g01710, LOC_Os05g17690, LOC_Os12g41460, LOC_Os03g08624, LOC_Os02g29110, LOC_Os03g36710, LOC_Os01g73332, LOC_Os01g48540, LOC_Os11g48010,
LOC_Os01g46730, LOC_Os12g03094, LOC_Os04g37510, LOC_Os03g30230, LOC_Os09g33540, LOC_Os05g10400, LOC_Os05g27480, LOC_Os03g17560, LOC_Os10g30230, LOC_Os02g10360, LOC_Os04g44670, LOC_Os07g48890, LOC_Os06g12360, LOC_Os05g43890, LOC_Os08g04530, LOC_Os02g09560, LOC_Os01g43410, LOC_Os04g04780, LOC_Os12g35280, LOC_Os12g38560, LOC_Os11g25470, LOC_Os12g36420, LOC_Os12g17270, LOC_Os02g57030, LOC_Os06g42520,
LOC_Os03g31950, LOC_Os06g31630, LOC_Os05g50410, LOC_Os02g38110, LOC_Os08g45040, LOC_Os02g55250, LOC_Os10g32470, LOC_Os12g32499, LOC_Os01g50740, LOC_Os12g18750, LOC_Os12g10150, LOC_Os01g18744, LOC_Os03g25304, LOC_Os04g23739, LOC_Os01g42840, LOC_Os03g13579, LOC_Os02g34590, LOC_Os06g30179, LOC_Os07g34140, LOC_Os05g40620, LOC_Os09g12780, LOC_Os01g49810, LOC_Os02g57900, LOC_Os03g26350, LOC_Os10g41220,
LOC_Os04g46430, LOC_Os04g40120, LOC_Os03g25190, LOC_Os05g03160, LOC_Os10g07130, LOC_Os09g02370, LOC_Os03g04820, LOC_Os06g40700, LOC_Os02g39030, LOC_Os12g06780, LOC_Os11g43640, LOC_Os03g41932, LOC_Os03g56280, LOC_Os03g06910, LOC_Os01g73280, LOC_Os12g16300, LOC_Os11g33942, LOC_Os08g04480, LOC_Os02g57210, LOC_Os03g07370, LOC_Os04g56646, LOC_Os11g12420, LOC_Os03g44310, LOC_Os12g07650, LOC_Os06g47210,
LOC_Os07g17520, LOC_Os08g03180, LOC_Os04g21410, LOC_Os07g23280, LOC_Os07g10240, LOC_Os12g17810, LOC_Os07g41620, LOC_Os10g21950, LOC_Os10g41490, LOC_Os06g40090, LOC_Os02g42060, LOC_Os03g60260, LOC_Os09g20820, LOC_Os06g45900, LOC_Os12g17550, LOC_Os06g48630, LOC_Os12g40460, LOC_Os07g16330, LOC_Os03g56781, LOC_Os02g31160, LOC_Os06g06910, LOC_Os12g13600, LOC_Os02g56740, LOC_Os11g11600, LOC_Os10g37640,
LOC_Os08g44900, LOC_Os12g25760, LOC_Os03g48080, LOC_Os03g38480, LOC_Os06g14260, ChrSy.fgenesh.gene.49, LOC_Os01g64030, LOC_Os07g09320, LOC_Os01g37920, LOC_Os01g65680, LOC_Os06g11820, LOC_Os01g55620, LOC_Os02g04570, LOC_Os12g24050, LOC_Os05g19370, LOC_Os10g23320, LOC_Os11g19810, LOC_Os10g36030, LOC_Os09g36950, LOC_Os01g70590, LOC_Os07g35310, LOC_Os04g10214, LOC_Os07g20220, LOC_Os02g49750, LOC_Os11g22800,
LOC_Os03g10820, LOC_Os01g08010, LOC_Os02g27310, LOC_Os10g31970, LOC_Os12g29110, LOC_Os04g52760, LOC_Os03g49750, LOC_Os08g29340, LOC_Os09g38740, LOC_Os08g40410, LOC_Os01g15950, LOC_Os02g03000, LOC_Os01g49090, LOC_Os10g26220, LOC_Os12g39910, LOC_Os01g26930, LOC_Os01g06250, LOC_Os09g24850, LOC_Os02g17590, LOC_Os02g57500, LOC_Os06g03890, LOC_Os08g36790, LOC_Os01g49760, LOC_Os03g54220, LOC_Os05g31530,
LOC_Os07g37370, LOC_Os10g24830, LOC_Os01g20190, LOC_Os07g06990, LOC_Os05g48020, LOC_Os11g36310, LOC_Os06g09120, LOC_Os06g42630, LOC_Os02g35060, LOC_Os05g41590, LOC_Os09g25150, LOC_Os12g22750, LOC_Os03g25720, LOC_Os05g14360, LOC_Os06g46010, LOC_Os07g33090, LOC_Os09g11700, LOC_Os11g44200, LOC_Os11g06230, LOC_Os05g03400, LOC_Os10g29920, LOC_Os07g09430, LOC_Os08g03600, LOC_Os05g45760, LOC_Os05g37840,
LOC_Os07g09520, LOC_Os10g09090, LOC_Os04g55300, LOC_Os01g69090, LOC_Os03g57010, LOC_Os11g20500, LOC_Os06g18960, LOC_Os04g10420, LOC_Os09g33960, LOC_Os05g11230, LOC_Os01g36130, LOC_Os02g14570, LOC_Os04g03860, LOC_Os06g48220, LOC_Os02g12860, LOC_Os01g35660, LOC_Os04g42095, LOC_Os12g10960, LOC_Os01g04680, LOC_Os02g21290, LOC_Os06g04734, LOC_Os03g15470, LOC_Os02g35365, LOC_Os06g43875, LOC_Os04g57950,
LOC_Os07g27140, LOC_Os02g02790, LOC_Os12g34690, LOC_Os11g09530, LOC_Os01g14340, LOC_Os10g28970, LOC_Os01g59750, LOC_Os11g45590, ChrUn.fgenesh.gene.19, LOC_Os03g01540, LOC_Os06g20090, LOC_Os12g41340, LOC_Os08g31860, LOC_Os04g22300, LOC_Os05g37530, LOC_Os05g11110, LOC_Os06g31210, LOC_Os08g06680, LOC_Os02g09800, LOC_Os11g13710, LOC_Os12g38430, LOC_Os07g14900, LOC_Os06g24320, LOC_Os06g11440, LOC_Os08g36690,
LOC_Os12g01540, LOC_Os02g40490, LOC_Os08g26270, LOC_Os06g24040, LOC_Os05g02540, LOC_Os01g08640, LOC_Os08g16740, LOC_Os06g39580, LOC_Os07g45490, LOC_Os05g04290, LOC_Os12g17130, LOC_Os01g42740, LOC_Os08g11760, LOC_Os08g33140, LOC_Os02g13330, LOC_Os06g20440, LOC_Os10g28550, LOC_Os11g39580, LOC_Os08g10730, LOC_Os10g03220, LOC_Os10g26710, LOC_Os01g55130, LOC_Os06g20354, LOC_Os02g18190, LOC_Os04g18900,
LOC_Os07g18560, TIP5;1, LOC_Os11g24012, LOC_Os01g70320, LOC_Os02g43810, LOC_Os02g40330, LOC_Os08g39680, LOC_Os03g62490, LOC_Os01g07320, LOC_Os08g40900, LOC_Os09g27670, LOC_Os09g20350, LOC_Os04g28670, LOC_Os07g45750, LOC_Os01g73260, LOC_Os06g02600, LOC_Os10g28320, LOC_Os12g31210, LOC_Os01g59110, LOC_Os07g47580, LOC_Os10g15050, LOC_Os10g07430, LOC_Os06g07878, LOC_Os10g23980, LOC_Os09g39034,
LOC_Os11g30220, LOC_Os04g24520, LOC_Os04g24820, LOC_Os11g42490, LOC_Os03g15440, LOC_Os06g09910, LOC_Os10g38920, LOC_Os02g07770, LOC_Os06g06580, LOC_Os01g59070, LOC_Os07g36250, LOC_Os09g16330, LOC_Os04g19990, LOC_Os02g11740, LOC_Os05g08750, LOC_Os07g29560, LOC_Os08g03990, LOC_Os03g11400, LOC_Os10g25380, LOC_Os02g41780, LOC_Os06g05250, LOC_Os05g14030, LOC_Os10g10960, LOC_Os09g02230, LOC_Os05g03280,
LOC_Os02g32570, LOC_Os10g29100, LOC_Os07g46010, LOC_Os02g39880, LOC_Os06g42020, LOC_Os02g01760, LOC_Os07g45560, LOC_Os03g25380, LOC_Os04g56995, LOC_Os06g35230, LOC_Os03g30400, LOC_Os12g43820, LOC_Os06g34330, LOC_Os06g48350, LOC_Os02g42700, LOC_Os02g34240, LOC_Os08g39190, LOC_Os06g04630, LOC_Os03g10340, LOC_Os02g09310, LOC_Os10g01820, LOC_Os06g35730, LOC_Os03g22430, LOC_Os10g15164, LOC_Os01g47570,
LOC_Os05g42110, LOC_Os01g32940, LOC_Os11g04940, LOC_Os03g07700, LOC_Os07g32950, LOC_Os03g47686, LOC_Os01g16020, LOC_Os02g39950, LOC_Os05g31160, LOC_Os02g06754, LOC_Os10g37604, LOC_Os02g54290, LOC_Os04g23660, LOC_Os03g44260, LOC_Os03g02150, LOC_Os03g24310, LOC_Os03g53080, LOC_Os06g43120, LOC_Os01g18980, LOC_Os11g15470, LOC_Os02g26470, LOC_Os09g19690, LOC_Os07g45160, LOC_Os06g31450, LOC_Os01g60000,
LOC_Os05g18780, LOC_Os06g32330, LOC_Os08g04440, LOC_Os11g13400, LOC_Os01g71090, LOC_Os12g27180, LOC_Os03g27270, LOC_Os06g40510, LOC_Os06g50000, LOC_Os04g37960, LOC_Os08g35050, LOC_Os05g19320, LOC_Os10g31310, LOC_Os02g34960, LOC_Os06g30920, LOC_Os10g06710, LOC_Os01g54940, LOC_Os09g12500, LOC_Os04g59100, LOC_Os01g35420, LOC_Os12g18080, LOC_Os06g31410, LOC_Os02g38180, LOC_Os07g13900, LOC_Os07g07094,
LOC_Os02g20729, LOC_Os02g06500, LOC_Os03g26120, LOC_Os03g53440, LOC_Os12g31460, LOC_Os01g10460, LOC_Os12g12950, LOC_Os03g52940, LOC_Os02g35620, LOC_Os03g39930, LOC_Os11g24420, LOC_Os09g27620, LOC_Os11g02740, LOC_Os06g03450, LOC_Os06g44640, LOC_Os06g40670, LOC_Os06g45390, LOC_Os05g44090, LOC_Os01g36110, LOC_Os04g54510, LOC_Os12g01700, LOC_Os06g27920, LOC_Os12g19290, LOC_Os08g02810, LOC_Os04g52440,
LOC_Os04g23040, LOC_Os04g01439, LOC_Os07g05930, LOC_Os03g08000, LOC_Os12g31990, LOC_Os11g11640, LOC_Os10g03300, LOC_Os04g28280, LOC_Os04g46110, LOC_Os02g36200, LOC_Os08g44124, LOC_Os07g12710, LOC_Os03g45970, LOC_Os09g04590, LOC_Os09g24200, LOC_Os06g02690, LOC_Os11g18160, LOC_Os12g05060, LOC_Os03g44530, LOC_Os01g37970, LOC_Os04g43050, LOC_Os10g29830, LOC_Os11g09375, LOC_Os01g08464, LOC_Os09g08430,
LOC_Os09g36510, LOC_Os04g34030, LOC_Os01g28150, LOC_Os01g21260, LOC_Os12g39650, LOC_Os02g58500, LOC_Os02g43870, LOC_Os11g34380, LOC_Os04g24070, LOC_Os05g16400, LOC_Os05g04570, LOC_Os12g13824, LOC_Os07g48790, LOC_Os10g09610, LOC_Os08g04850, LOC_Os06g47580, LOC_Os11g36050, LOC_Os01g54750, LOC_Os11g04174, LOC_Os01g49070, LOC_Os07g46610, LOC_Os08g35110, LOC_Os01g09290, LOC_Os01g04180, LOC_Os01g18584,
LOC_Os07g12270, LOC_Os02g50480, LOC_Os02g39530, LOC_Os02g52940, LOC_Os11g43000, LOC_Os01g27530, LOC_Os03g55240, LOC_Os12g13770, LOC_Os01g60660, LOC_Os07g24730, LOC_Os01g37880, LOC_Os09g03620, LOC_Os03g11170, LOC_Os10g35010, LOC_Os02g08370, LOC_Os01g43360, LOC_Os04g33870, LOC_Os01g73480, LOC_Os05g16220, LOC_Os04g28970, LOC_Os11g41870, LOC_Os01g37410, LOC_Os02g22010, LOC_Os01g14320, LOC_Os05g43590,
LOC_Os05g07840, LOC_Os06g42930, LOC_Os02g19780, LOC_Os04g08160, LOC_Os10g15120, LOC_Os08g10608, LOC_Os06g13330, LOC_Os04g19710, LOC_Os03g42780, LOC_Os08g33540, LOC_Os09g32660, LOC_Os04g50750, LOC_Os02g10280, LOC_Os10g35580, LOC_Os01g16750, LOC_Os12g42140, LOC_Os09g36540, LOC_Os12g13110, LOC_Os09g21360, LOC_Os05g38670, LOC_Os12g37630, LOC_Os05g27640, LOC_Os01g72190, LOC_Os01g47970, LOC_Os11g38400,
LOC_Os01g19570, LOC_Os03g17660, LOC_Os08g24110, LOC_Os01g11580, LOC_Os09g12580, LOC_Os11g06310, LOC_Os10g35110, LOC_Os10g39489, LOC_Os11g19210, LOC_Os08g32550, LOC_Os01g53100, LOC_Os03g09180, LOC_Os06g34950, LOC_Os12g36980, LOC_Os11g28950, LOC_Os03g24320, LOC_Os06g08200, LOC_Os06g51270, LOC_Os08g23580, LOC_Os08g45140, LOC_Os06g44870, LOC_Os04g10140, LOC_Os05g26220, LOC_Os08g32400, LOC_Os03g44820,
LOC_Os01g49110, LOC_Os05g33240, LOC_Os01g26390, LOC_Os04g02160, LOC_Os10g10680, LOC_Os11g23242, LOC_Os01g13670, LOC_Os07g13870, LOC_Os08g05780, LOC_Os02g57910, LOC_Os08g01630, LOC_Os07g33280, LOC_Os03g31134, LOC_Os01g09500, LOC_Os01g67730, LOC_Os04g54820, LOC_Os03g62360, LOC_Os05g28820, LOC_Os03g47584, LOC_Os01g51620, LOC_Os12g41140, LOC_Os12g34190, LOC_Os04g01480, LOC_Os11g22040, LOC_Os12g02094,
LOC_Os10g24310, LOC_Os02g12950, LOC_Os05g51520, LOC_Os06g12100, LOC_Os05g48290, LOC_Os03g50430, LOC_Os09g16440, LOC_Os05g07070, LOC_Os08g31900, LOC_Os08g42050, LOC_Os11g24180, LOC_Os07g43670, LOC_Os03g42230, LOC_Os02g28640, LOC_Os09g30050, LOC_Os04g11480, LOC_Os04g58530, LOC_Os12g12750, LOC_Os11g10590, LOC_Os05g25070, LOC_Os09g21150, LOC_Os06g05209, LOC_Os11g40490, LOC_Os02g10950, LOC_Os12g12370,
LOC_Os01g04350, LOC_Os11g43610, LOC_Os08g33000, LOC_Os04g11330, LOC_Os11g31220, LOC_Os01g15290, LOC_Os06g42210, LOC_Os07g27570, LOC_Os07g02540, LOC_Os08g33020, LOC_Os01g12390, LOC_Os02g03420, LOC_Os06g48510, LOC_Os11g44530, LOC_Os06g49505, LOC_Os12g15690, LOC_Os12g08210, LOC_Os06g14830, LOC_Os06g17880, LOC_Os08g31070, LOC_Os01g15420, LOC_Os08g41240, LOC_Os10g32348, LOC_Os08g38450, LOC_Os11g08640,
LOC_Os02g15280, LOC_Os10g07450, LOC_Os03g36500, LOC_Os06g14770, LOC_Os08g10240, LOC_Os10g39230, LOC_Os07g09990, LOC_Os07g10720, LOC_Os04g15900, LOC_Os08g40230, LOC_Os08g13820, LOC_Os06g06600, LOC_Os09g27090, LOC_Os05g05740, LOC_Os04g29610, LOC_Os08g33190, LOC_Os11g36030, LOC_Os05g33390, LOC_Os07g11450, LOC_Os04g46010, LOC_Os02g38730, LOC_Os06g31860, LOC_Os10g07114, LOC_Os02g04240, LOC_Os01g12180
